AGORA2 Acinetobacter johnsonii ANC 3681: Atrazine degradation
Organism: Acinetobacter johnsonii ANC 3681
4 reactions and 2 genes.

reaction | equation | compartment | EC | gene rule | PMID
biuret amidohydrolase | Biuret + H2O ⇌ Allophanate + Ammonium | cytosol | - | def [WP_004981070.1] or def [F946_RS14910] or def [WP_004684452.1] or def [F946_RS08190] | -
Biuret amidohydrolase | Biuret + H2O + H+ ⇌ CO2 + Ammonium + Urea | cytosol | - | def [F946_RS14910] or def [WP_004981070.1] or def [WP_004684452.1] or def [F946_RS08190] | -
4-(Ethylamino)-2-hydroxy-6-(isopropylamino)-1,3,5-triazine ethylaminohydrolase | H2O + H+ + Hydroxyatrazine ⇌ Ethylamine + N-Isopropylammelide | cytosol | - | F946_RS08585 | -
4-(Ethylamino)-2-hydroxy-6-(isopropylamino)-1,3,5-triazine ethylaminohydrolase | 2-Chloro-4-hydroxy-6-amino-1,3,5-triazine + H2O ⇌ Hydrochloric Acid + Ammelide | cytosol | - | F946_RS08585 | -

Genes: def, F946_RS08585